MapMan bin: RNA processing > organelle machinery > RNA modification > C-to-U RNA editing > PPR-type RNA editing factor activities > RNA editing factor (MEF25)
Species: Triticum turgidum
Database: MapMan bin assignment (PLAZA 5.0)
Identifier: 16.11.3.3.4.30
Parent bin: RNA processing > organelle machinery > RNA modification > C-to-U RNA editing > PPR-type RNA editing factor activities

Genes assigned to this bin (3):
- TRITD1Av1G132060
- TRITD1Av1G132080
- TRITD1Bv1G126770
